Organism: Pseudohongiella acticola. Proteins placed by automatic annotation (unreviewed entries).

Member: ribonucleoside-diphosphate reductase (EC 1.17.4.1). Genes: PHACT_02050 (A0A1E8CIF0), PHACT_02055 (A0A1E8CN58)
  a 2'-deoxyribonucleoside 5'-diphosphate + [thioredoxin]-disulfide + H2O = a ribonucleoside 5'-diphosphate + [thioredoxin]-dithiol [RHEA:23252]

Pathway: DNA replication (genetic information processing) in Pseudohongiella acticola.
